EMBL GEMs Thermovenabulum gondwanense R270: Cysteine Metabolism
Organism: Thermovenabulum gondwanense R270
14 reactions and 13 genes.
The model file names no subsystems; reactions are grouped by the subsystem or pathway that their identifiers have in BiGG, VMH, KEGG or MetaCyc, so a group may be only a fragment of its pathway.

1. Alanyl aminopeptidase (cys-gly), EC 3.4.13.18
   Cys-Gly + H2O => L-Cysteine + Glycine  (cytosol)
   Genes: WP_068749087.1

2. Cysteine synthase  Thiosulfate, EC 2.5.1.47, 2.5.1.49, 4.2.99.8
   O-Acetyl-L-serine + Reduced thioredoxin + Thiosulfate <=> Acetate + L-Cysteine + H+ + Sulfite + Oxidized thioredoxin  (cytosol)
   Genes: WP_068749378.1

3. Cysteine Desulfhydrase, EC 4.4.1.8
   L-Cysteine + H2O => Hydrogen sulfide + Ammonium + Pyruvate  (cytosol)
   Genes: WP_068747341.1 or WP_068747659.1 or WP_068748026.1 or WP_068748272.1

4. Cysteine synthase, EC 2.5.1.65
   O-Acetyl-L-serine + Hydrogen sulfide => Acetate + L-Cysteine + H+  (cytosol)
   Genes: WP_068749378.1

5. Cysteine desulfurase
   L-Cysteine => L-Alanine + Sulfur  (cytosol)
   Genes: WP_068749087.1

6. Cysteine transaminase, EC 2.6.1.3
   2-Oxoglutarate + L-Cysteine <=> L-Glutamate + Mercaptopyruvate  (cytosol)
   Genes: WP_068748124.1

7. Cysteine synthase, EC 2.5.1.47, 2.5.1.65
   O-Acetyl-L-serine + Hydrogen sulfide => Acetate + L-Cysteine  (cytosol)
   Genes: WP_068749378.1

8. Sulfite reductase  NADPH2, EC 1.8.1.2
   5 H+ + 3 NADPH + Sulfite => 3 H2O + Hydrogen sulfide + 3 NADP+  (cytosol)

9. Sulfate adenyltransferase, EC 2.7.7.4
   ATP + GTP + H2O + Sulfate => Adenosine 5'-phosphosulfate + GDP + Phosphate + Diphosphate  (cytosol)
   Genes: WP_068747219.1

10. Adenylyl-sulfate kinase, EC 2.7.1.25
   Adenosine 5'-phosphosulfate + ATP => ADP + H+ + 3'-Phosphoadenylyl sulfate  (cytosol)
   Genes: WP_068747294.1

11. Phosphoadenylyl-sulfate reductase (thioredoxin), EC 1.8.4.8
   3'-Phosphoadenylyl sulfate + Reduced thioredoxin => 2 H+ + Adenosine 3',5'-bisphosphate + Sulfite + Oxidized thioredoxin  (cytosol)
   Genes: WP_068747755.1

12. 3',5'-bisphosphate nucleotidase, EC 3.1.3.7
   H2O + Adenosine 3',5'-bisphosphate => AMP + Phosphate  (cytosol)
   Genes: WP_068749046.1

13. Serine O-acetyltransferase, EC 2.3.1.30
   Acetyl-CoA + L-Serine <=> O-Acetyl-L-serine + CoA  (cytosol)
   Genes: WP_068747850.1

14. O-acetyl-L-serine sulfhydrylase, EC 2.5.1.47
   O-Acetyl-L-serine + Thiosulfate => Acetate + S-Sulfo-L-cysteine  (cytosol)
   Genes: WP_068749116.1 or WP_068749378.1